MapMan bin: Photosynthesis > photophosphorylation > photosystem II > photosynthetic acclimation > non-photochemical quenching (NPQ) > qH-type antenna quenching
Species: Panicum hallii
Database: MapMan bin assignment (PLAZA 5.0)
Identifier: 1.1.1.5.3.2
Parent bin: Photosynthesis > photophosphorylation > photosystem II > photosynthetic acclimation > non-photochemical quenching (NPQ)
Child terms with annotated genes: Photosynthesis > photophosphorylation > photosystem II > photosynthetic acclimation > non-photochemical quenching (NPQ) > qH-type antenna quenching > NPQ-regulatory lipocalin (LCNP) (1); Photosynthesis > photophosphorylation > photosystem II > photosynthetic acclimation > non-photochemical quenching (NPQ) > qH-type antenna quenching > NPQ-regulatory protein (SOQ1) (1); Photosynthesis > photophosphorylation > photosystem II > photosynthetic acclimation > non-photochemical quenching (NPQ) > qH-type antenna quenching > NPQ-regulatory protein (ROQH1) (1)

Photosynthesis > photophosphorylation > photosystem II > photosynthetic acclimation > non-photochemical quenching (NPQ) > qH-type antenna quenching > NPQ-regulatory lipocalin (LCNP) (1):
Pahal.7G299300

Photosynthesis > photophosphorylation > photosystem II > photosynthetic acclimation > non-photochemical quenching (NPQ) > qH-type antenna quenching > NPQ-regulatory protein (SOQ1) (1):
- Pahal.9G488900

Photosynthesis > photophosphorylation > photosystem II > photosynthetic acclimation > non-photochemical quenching (NPQ) > qH-type antenna quenching > NPQ-regulatory protein (ROQH1) (1):
- Pahal.9G461300
